Cell cycle organisation > germline development
Chara braunii, MapMan bin assignment (PLAZA 5.0)

Identifier: 13.7
Parent bin: Cell cycle organisation
Child terms with annotated genes: Cell cycle organisation > germline development > male germ cell division (2); Cell cycle organisation > germline development > gamete fusion (1); Cell cycle organisation > germline development > embryogenesis (3)

Cell cycle organisation > germline development > male germ cell division (2):
CBR_g30911, CBR_g32188

Cell cycle organisation > germline development > gamete fusion (1):
CBR_g19301

Cell cycle organisation > germline development > embryogenesis (3):
CBR_g10802, CBR_g12548, CBR_g48653
